# DNA replication - Hyphomicrobium denitrificans ATCC 51888
KEGG pathway hdn03030
Organism: Hyphomicrobium denitrificans ATCC 51888 (Prokaryotes > Bacteria > Alphaproteobacteria > Hyphomicrobium)
Genes are placed on KEGG's reference pathway by orthology. The organism may not use every step.
Class: Genetic Information Processing > Replication and repair

A complex network of interacting proteins and enzymes is required for DNA replication. Generally, DNA replication follows a multistep enzymatic pathway. At the DNA replication fork, a DNA helicase (DnaB or MCM complex) precedes the DNA synthetic machinery and unwinds the duplex parental DNA in cooperation with the SSB or RPA. On the leading strand, replication occurs continuously in a 5 to 3 direction, whereas on the lagging strand, DNA replication occurs discontinuously by synthesis and joining of short Okazaki fragments. In prokaryotes, the leading strand replication apparatus consists of a DNA polymerase (pol III core), a sliding clamp (beta), and a clamp loader (gamma delta complex). The DNA primase (DnaG) is needed to form RNA primers. Normally, during replication of the lagging-strand DNA template, an RNA primer is removed either by an RNase H or by the 5 to 3 exonuclease activity of DNA pol I, and the DNA ligase joins the Okazaki fragments. In eukaryotes, three DNA polymerases (alpha, delta, and epsilon) have been identified. DNA primase forms a permanent complex with DNA polymerase alpha. PCNA and RFC function as a clamp and a clamp loader. FEN 1 and RNase H1 remove the RNA from the Okazaki fragments and DNA ligase I joins the DNA.

## Genes
Hden_3027: Exonuclease RNase T and DNA polymerase III [K02342; EC 2.7.7.7]
Hden_3270: DNA polymerase III, epsilon subunit [K02342; EC 2.7.7.7]
Hden_1921: DNA polymerase III, alpha subunit [K02337; EC 2.7.7.7]
Hden_2729: DNA polymerase III, subunits gamma and tau [K02343; EC 2.7.7.7]
Hden_1730: AAA ATPase [K02341; EC 2.7.7.7]
Hden_3289: DNA polymerase III, delta subunit [K02340; EC 2.7.7.7]
Hden_0860: DNA polymerase III chi subunit HolC [K02339; EC 2.7.7.7]
Hden_0003: DNA polymerase III, beta subunit [K02338; EC 2.7.7.7]
Hden_1720: replicative DNA helicase [K02314; EC 5.6.2.3]
Hden_1819: DNA primase [K02316; EC 2.7.7.101]
Hden_2182: single-strand binding protein [K03111]
Hden_2893: Ribonuclease H [K03469; EC 3.1.26.4]
Hden_2877: Ribonuclease H [K03470; EC 3.1.26.4]
Hden_3207: Ribonuclease H [K03470; EC 3.1.26.4]
Hden_0360: DNA polymerase I [K02335; EC 2.7.7.7]
Hden_0252: DNA ligase, NAD-dependent [K01972; EC 6.5.1.2]
